One subsystem of AGORA2 Erwinia psidii IBSBF 435, a genome-scale metabolic model of Erwinia psidii IBSBF 435, version 2.01: 10 reactions and 3 genes.

- ATP + Cobinamide + H+ ⇌ Adenosyl cobinamide + triphosphate(5-) in the cytosol. Cobinamide adenyltransferase (EC 2.5.1.17), no gene assigned.
- Adenosyl cobinamide + ATP → Adenosyl cobinamide phosphate + ADP + H+ in the cytosol. Adenosyl cobinamide kinase (EC 2.7.1.156), no gene assigned.
- Adenosyl cobinamide phosphate + GTP + H+ → Adenosine-GDP-cobinamide + Diphosphate in the cytosol. Adenosyl cobinamide phosphate guanyltransferase (EC 2.7.1.156), no gene assigned.
- Adenosine-GDP-cobinamide + N1-(alpha-D-ribosyl)-5,6-dimethylbenzimidazole → Adenosylcobalamin + GMP + H+ in the cytosol. Adenosylcobalamin 5-phosphate synthase (EC 3.1.3.73), no gene assigned.
- 2 S-Adenosyl-L-methionine + Coproporphyrinogen III → 2 CO2 + 2 5-Deoxyadenosine + 2 L-methionine + Protoporphyrinogen IX in the cytosol. Oxygen Independent coproporphyrinogen-III oxidase (EC 1.3.99.22), encoded by Erwinia_psidii_IBSBF_435__.RAST.CDS.2692.
- 3 Fumarate + Protoporphyrinogen IX → Protoporphyrin + 3 Succinate in the cytosol. protoporphyrinogen oxidase (anaerobic) (EC 1.3.3.4), encoded by Erwinia_psidii_IBSBF_435__.RAST.CDS.1845.
- N1-(5-Phospho-alpha-D-ribosyl)-5,6-dimethylbenzimidazole + H2O → phosphate + N1-(alpha-D-ribosyl)-5,6-dimethylbenzimidazole in the cytosol. alpha-ribazole 5-phosphate phosphatase (EC 3.1.3.-), no gene assigned.
- Fe2+ + sirohydrochlorin → 3 H+ + Siroheme in the cytosol. sirohydrochlorin ferrochelatase (EC 2.1.1.107, 1.3.1.76, 4.99.1.4), encoded by Erwinia_psidii_IBSBF_435__.RAST.CDS.565.
- S-Adenosyl-L-methionine + Uroporphyrinogen III ⇌ S-Adenosyl-L-homocysteine + H+ + Precorrin 1 in the cytosol. S adenosyl L methionine uroporphyrinogen III C methyltransferase, encoded by Erwinia_psidii_IBSBF_435__.RAST.CDS.565.
- S-Adenosyl-L-methionine + Precorrin 1 ⇌ S-Adenosyl-L-homocysteine + dihydrosirohydrochlorin in the cytosol. S adenosyl L methionine precorrin 1 C methyltransferase, encoded by Erwinia_psidii_IBSBF_435__.RAST.CDS.565.

Genes: Erwinia_psidii_IBSBF_435__.RAST.CDS.2692, Erwinia_psidii_IBSBF_435__.RAST.CDS.565, Erwinia_psidii_IBSBF_435__.RAST.CDS.1845

Subsystem: Vitamin B12 metabolism